One subsystem of EMBL GEMs Sanguibacter marinus DSM 19083, a genome-scale metabolic model of Sanguibacter marinus DSM 19083: 3 reactions and 2 genes.
The model file names no subsystems; reactions are grouped by the subsystem or pathway that their identifiers have in BiGG, VMH, KEGG or MetaCyc, so a group may be only a fragment of its pathway.

1. HSDx, EC 1.1.1.3
   L-Homoserine + NAD+ <-> L-Aspartate 4-semialdehyde + H+ + NADH  (cytosol)
   Genes: WP_093379072.1

2. L-allo-Threonine Aldolase, EC 4.1.2.5
   L-Allo-threonine -> Acetaldehyde + Glycine  (cytosol)
   Genes: WP_093377978.1

3. Threonine aldolase, EC 4.1.2.5
   L-Threonine -> Acetaldehyde + Glycine  (cytosol)
   Genes: WP_093377978.1

Subsystem: Glycine, serine, alanine, and threonine metabolism